# Protein biosynthesis > aminoacyl-tRNA synthetase activities > isoleucine-tRNA ligase

Organism: Panicum hallii
Source: MapMan bin assignment (PLAZA 5.0)

Genes assigned to this bin (2):
- Pahal.1G419800
- Pahal.4G069000

Identifier: 17.2.11
Parent bin: Protein biosynthesis > aminoacyl-tRNA synthetase activities
